A KEGG organism pathway
Organism: Bifidobacterium scardovii (Prokaryotes > Bacteria > Actinomycetota > Bifidobacterium)
Derived from the reference map by orthology, which does not show that the pathway is active here.

Reactions:
di-trans,poly-cis-Undecaprenyl diphosphate => di-trans,poly-cis-Undecaprenyl phosphate. di-trans,poly-cis-Undecaprenyl diphosphate + H2O <=> di-trans,poly-cis-Undecaprenyl phosphate + Orthophosphate (R05627, EC 3.6.1.27). Catalysed by undecaprenyl-diphosphatase: BBSC_1457.
UDP-N-acetyl-D-glucosamine + di-trans,poly-cis-Undecaprenyl phosphate => N-Acetyl-alpha-D-glucosaminyl-diphospho-ditrans,octacis-undecaprenol. UDP-N-acetyl-D-glucosamine + di-trans,poly-cis-Undecaprenyl phosphate <=> N-Acetyl-alpha-D-glucosaminyl-diphospho-ditrans,octacis-undecaprenol + UMP (R12859, EC 2.7.8.33). Catalysed by UDP-GlcNAc:undecaprenyl-phosphate/decaprenyl-phosphate GlcNAc-1-phosphate transferase: BBSC_0656.

Name of this pathway: Teichoic acid biosynthesis - Bifidobacterium scardovii
KEGG pathway bsca00552
Class: Metabolism > Glycan biosynthesis and metabolism

Teichoic acids (TAs) are a class of cell surface glycopolymers found in the cell wall of Gram-positive bacteria. They are anionic polymers consisting of glycerol phosphate (GroP) or ribitol phosphate (RboP) repeat units linked by phosphodiester bonds. There are two types of teichoic acids: wall teichoic acid (WTA), which is attached to peptidoglycan by a disaccharide linkage unit, and lipoteichoic acid (LTA), which is attached to the plasma membrane by the Glc-DAG anchor. The repat units of both WTA and LTA may further be modified by glycosyl residues and/or D-alanine esters, generating structural variations.
